L-cysteine biosynthesis in Methylovulum psychrotolerans

Class: Amino-acid biosynthesis. Proteins placed by automatic annotation (unreviewed entries).

Sub-pathway: L-cysteine from L-serine
Step 2 of 2: cysteine synthase (EC 2.5.1.47). Genes: AADEFJLK_02485 (A0A1Z4BXJ8)
  O-acetyl-L-serine + hydrogen sulfide = L-cysteine + acetate [RHEA:14829]
